One subsystem of Path2Models BMID000000141409, a genome-scale metabolic model of Moniliophthora perniciosa (strain FA553 / isolate CP02): 4 reactions and 5 genes.
The model assigns no subsystems; reactions are grouped by the KEGG pathway of their KEGG reaction, so a group may be only a fragment of its pathway. Arrows are two-way because the pipeline did not curate directions.

1. 1D-myo-inositol-3-phosphate lyase (isomerizing), EC 5.5.1.4
   beta-D-glucose 6-phosphate(2-) ⇌ 1D-myo-inositol 3-phosphate(2-)  (intracellular)
   Genes: MPER_13559

2. 1D-myo-Inositol 3-phosphate phosphohydrolase, EC 3.1.3.25
   H2O + 1D-myo-inositol 3-phosphate(2-) ⇌ myo-inositol + phosphate  (intracellular)
   Genes: MPER_09908

3. ATP:D-glucose 6-phosphotransferase, EC 2.7.1.1, 2.7.1.2
   H(+) + beta-D-glucose 6-phosphate(2-) + ADP ⇌ ATP + D-glucopyranose  (intracellular)
   Genes: MPER_06863 or MPER_13256

4. alpha-D-Glucose 1-phosphate 1,6-phosphomutase, EC 5.4.2.2, 5.4.2.5
   beta-D-glucose 6-phosphate(2-) ⇌ alpha-D-glucose 1-phosphate(2-)  (intracellular)
   Genes: MPER_15840

Genes: MPER_13559, MPER_09908, MPER_06863, MPER_13256, MPER_15840

Subsystem: Streptomycin biosynthesis